AGORA2 Salmonella enterica subsp enterica serovar Agona str 01 O 05: CoA synthesis
Organism: Salmonella enterica subsp enterica serovar Agona str 01 O 05
13 reactions and 22 genes.

reaction | equation | compartment | EC | gene rule | PMID
r0578: ATP:Pantothenate 4-Phosphotransferase | ATP + pantetheine ⇌ ADP + proton + Pantetheine 4-phosphate | cytosol | 2.7.1.33 | SA01_RS12400 | -
PTPAT: Phosphopantetheine Adenylyltransferase (Ec 2.7.7.3) | ATP + proton + Pantetheine 4-phosphate → Dephospho-CoA + Diphosphate | cytosol | - | (WP_001171887.1 or SA01_RS22030) or (SA01_RS20445 or WP_000648785.1) | -
DPCOAK: Dephospho Coenzyme A Kinase | ATP + Dephospho-CoA → ADP + Coenzyme A + proton | cytosol | 2.7.1.24 | WP_001270913.1 or SA01_RS08905 | -
2DHPL: 2 dehydropantoate formaldehyde lyase 3 methyl 2 oxobutanoate forming | 2-Dehydropantoate ⇌ 3-methyl-2-oxobutanoate + formaldehyde | cytosol | - | SA01_RS28215 | -
MOHMT: 3-methyl-2-oxobutanoate hydroxymethyltransferase | 3-methyl-2-oxobutanoate + Water + 5,10-Methylenetetrahydrofolate → 2-Dehydropantoate + 5,6,7,8-Tetrahydrofolate | cytosol | 2.1.2.11 | (SA01_RS25195 or WP_000805486.1) or SA01_RS28215 | -
DPRr: 2 dehydropantoate 2 reductase | 2-Dehydropantoate + proton + Nicotinamide adenine dinucleotide phosphate - reduced ⇌ Nicotinamide adenine dinucleotide phosphate + (R)-Pantoate | cytosol | 1.1.1.169 | (SA01_RS24250 or WP_000024941.1) or (WP_000684021.1 or SA01_RS11630 or SA01_RS16540 or WP_000705814.1) or (SA01_RS11630 or WP_000684021.1 or SA01_RS16540 or WP_000705814.1) | -
PANTS: pantothenate synthase | beta-alanine + ATP + (R)-Pantoate → AMP + proton + (R)-Pantothenate + Diphosphate | cytosol | 6.3.2.1 | SA01_RS25200 or WP_000905349.1 | -
PNTK: Pantothenate Kinase | ATP + (R)-Pantothenate → D-4-Phosphopantothenate + ADP + proton | cytosol | 2.7.1.33 | SA01_RS12400 or SA01_RS12400 | -
PPNCL3: Phosphopantothenate-Cysteine Ligase | D-4-Phosphopantothenate + ATP + L-cysteine → N-((R)-4-Phosphopantothenoyl)-L-cysteine + AMP + proton + Diphosphate | cytosol | 6.3.2.-, 6.3.2.5 | SA01_RS22055 | -
PPCDC: Phosphopantothenoylcysteine Decarboxylase | N-((R)-4-Phosphopantothenoyl)-L-cysteine + proton → Carbon dioxide + Pantetheine 4-phosphate | cytosol | 4.1.1.36 | (WP_006494236.1 or SA01_RS22055) and SA01_RS22055 | -
r0671: (R)-4-Phosphopantothenate:L-Cysteine Ligase Ec:6.3.2.5 | D-4-Phosphopantothenate + CTP + L-cysteine → N-((R)-4-Phosphopantothenoyl)-L-cysteine + CMP + proton + Diphosphate | cytosol | 6.3.2.5 | SA01_RS22055 | -
ACPS1: acyl-carrier protein synthase | apoprotein + Coenzyme A → acyl carrier protein + proton + adenosine 3,5-bismonophosphate(4-) | cytosol | 2.7.8.7 | SA01_RS11610 | -
ACPpds: [acyl-carrier-protein] phosphodiesterase | acyl carrier protein + Water → apoprotein + proton + Pantetheine 4-phosphate | cytosol | 3.1.4.14 | SA01_RS16680 | -

Genes: SA01_RS28215, SA01_RS11610, SA01_RS16680, WP_001270913.1, SA01_RS08905, SA01_RS24250, WP_000024941.1, WP_000684021.1, SA01_RS11630, SA01_RS16540, WP_000705814.1, SA01_RS25195, WP_000805486.1, SA01_RS25200, WP_000905349.1, SA01_RS12400, WP_006494236.1, SA01_RS22055, WP_001171887.1, SA01_RS22030, SA01_RS20445, WP_000648785.1